# Alanine, aspartate and glutamate metabolism - Pseudoclavibacter triregionum
KEGG pathway psev00250
Organism: Pseudoclavibacter triregionum (Prokaryotes > Bacteria > Actinomycetota > Pseudoclavibacter)
Genes are placed on KEGG's reference pathway by orthology. The organism may not use every step.
Class: Metabolism > Amino acid metabolism

GABA (gamma-Aminobutyrate) shunt (module M00027, complete in this genome)
(1) L-Glutamate => 4-Aminobutanoate. L-Glutamate <=> 4-Aminobutanoate + CO2 (R00261, EC 4.1.1.15). Catalysed by glutamate decarboxylase: gadB (USB125703_01262).
(2) 4-Aminobutanoate <=> Succinate semialdehyde. 4-Aminobutanoate + 2-Oxoglutarate <=> Succinate semialdehyde + L-Glutamate (R01648, EC 2.6.1.19). Catalysed by 4-aminobutyrate aminotransferase / (S)-3-amino-2-methylpropionate transaminase / 5-aminovalerate transaminase: gabT (USB125703_01591).
(3) Succinate semialdehyde => Succinate. Succinate semialdehyde + NAD+ + H2O <=> Succinate + NADH + H+ (R00713, EC 1.2.1.16). Catalysed by succinate-semialdehyde dehydrogenase / glutarate-semialdehyde dehydrogenase: sad_1 (USB125703_00486), sad_2 (USB125703_00764), gabD1 (USB125703_01833). Alternatively: Succinate semialdehyde + NADP+ + H2O <=> Succinate + NADPH + H+ (R00714, EC 1.2.1.16, 1.2.1.79). Catalysed by succinate-semialdehyde dehydrogenase / glutarate-semialdehyde dehydrogenase: sad_1, sad_2, gabD1.

Further reactions
L-Glutamate <=> Ammonia + 2-Oxoglutarate. L-Glutamate + NADP+ + H2O <=> 2-Oxoglutarate + Ammonia + NADPH + H+ (R00248, EC 1.4.1.13, 1.4.1.4). Catalysed by glutamate dehydrogenase (NADP+): gdh (USB125703_00116); glutamate synthase (NADPH) large chain: gltB (USB125703_01813); glutamate synthase (NADPH) small chain: gltD (USB125703_01814).
L-Glutamine + 2-Oxoglutarate => L-Glutamate. 2 L-Glutamate + NADP+ <=> L-Glutamine + 2-Oxoglutarate + NADPH + H+ (R00114, EC 1.4.1.13). Catalysed by glutamate synthase (NADPH) large chain: gltB; glutamate synthase (NADPH) small chain: gltD.
L-Glutamate => L-Glutamine. ATP + L-Glutamate + Ammonia <=> ADP + Orthophosphate + L-Glutamine (R00253, EC 6.3.1.2). Catalysed by glutamine synthetase: glnT (USB125703_01298), glnA2 (USB125703_01705), glnA (USB125703_01707).
L-Glutamine => Ammonia + L-Glutamate. L-Glutamine + H2O <=> L-Glutamate + Ammonia (R00256, EC 3.5.1.2, 6.3.5.5). Catalysed by carbamoyl-phosphate synthase large subunit: carB (USB125703_01793); carbamoyl-phosphate synthase small subunit: carA (USB125703_01792); phosphoribosylformylglycinamidine synthase subunit PurQ / glutaminase: purQ (USB125703_00599).
L-Glutamine => Carbamoyl phosphate. 2 ATP + L-Glutamine + HCO3- + H2O <=> 2 ADP + Orthophosphate + L-Glutamate + Carbamoyl phosphate (R00575, EC 6.3.5.5). Catalysed by carbamoyl-phosphate synthase large subunit: carB; carbamoyl-phosphate synthase small subunit: carA.
L-Glutamine => D-Glucosamine 6-phosphate. L-Glutamine + D-Fructose 6-phosphate <=> L-Glutamate + D-Glucosamine 6-phosphate (R00768, EC 2.6.1.16). Catalysed by glutamine---fructose-6-phosphate transaminase (isomerizing): glmS (USB125703_00381).
L-Glutamine => 5-Phosphoribosylamine. 5-Phosphoribosylamine + Diphosphate + L-Glutamate <=> L-Glutamine + 5-Phospho-alpha-D-ribose 1-diphosphate + H2O (R01072, EC 2.4.2.14). Catalysed by amidophosphoribosyltransferase: purF (USB125703_00590).
(S)-1-Pyrroline-5-carboxylate <=> L-Glutamate. (S)-1-Pyrroline-5-carboxylate + NAD+ + 2 H2O <=> L-Glutamate + NADH + H+ (R00707, EC 1.2.1.88). Catalysed by RHH-type transcriptional regulator, proline utilization regulon repressor / proline dehydrogenase / delta 1-pyrroline-5-carboxylate dehydrogenase: putA_1 (USB125703_00337), putA_2 (USB125703_00806).
(S)-1-Pyrroline-5-carboxylate <=> L-Glutamate. (S)-1-Pyrroline-5-carboxylate + NADP+ + 2 H2O <=> L-Glutamate + NADPH + H+ (R00708, EC 1.2.1.88). Catalysed by RHH-type transcriptional regulator, proline utilization regulon repressor / proline dehydrogenase / delta 1-pyrroline-5-carboxylate dehydrogenase: putA_1, putA_2.
L-Aspartate <=> Oxaloacetate. L-Aspartate + 2-Oxoglutarate <=> Oxaloacetate + L-Glutamate (R00355, EC 2.6.1.1). Catalysed by aspartate aminotransferase: USB125703_00906.
L-Aspartate => Fumarate. L-Aspartate <=> Fumarate + Ammonia (R00490, EC 4.3.1.1). Catalysed by aspartate ammonia-lyase: aspA (USB125703_01614).
L-Aspartate => N6-(1,2-Dicarboxyethyl)-AMP. GTP + IMP + L-Aspartate <=> GDP + Orthophosphate + N6-(1,2-Dicarboxyethyl)-AMP (R01135, EC 6.3.4.4). Catalysed by adenylosuccinate synthase: purA (USB125703_00610).
N6-(1,2-Dicarboxyethyl)-AMP => Fumarate. N6-(1,2-Dicarboxyethyl)-AMP <=> Fumarate + AMP (R01083, EC 4.3.2.2). Catalysed by adenylosuccinate lyase: purB (USB125703_00679).
L-Aspartate => N-Carbamoyl-L-aspartate. Carbamoyl phosphate + L-Aspartate <=> Orthophosphate + N-Carbamoyl-L-aspartate (R01397, EC 2.1.3.2). Catalysed by aspartate carbamoyltransferase catalytic subunit: pyrB (USB125703_01789).
L-Aspartate => N-(L-Arginino)succinate. ATP + L-Citrulline + L-Aspartate <=> AMP + Diphosphate + N-(L-Arginino)succinate (R01954, EC 6.3.4.5). Catalysed by argininosuccinate synthase: argG (USB125703_02096).
N-(L-Arginino)succinate => Fumarate. N-(L-Arginino)succinate <=> Fumarate + L-Arginine (R01086, EC 4.3.2.1). Catalysed by argininosuccinate lyase: argH (USB125703_02095).

Other genes on the map
USB125703_01294: 2-aminohexano-6-lactam racemase [K29020; EC 5.1.1.15]

Modules complete in this genome
GABA (gamma-Aminobutyrate) shunt (M00027)
